Organism: Neiella marina. Proteins placed by automatic annotation (unreviewed entries).

Sub-pathway: L-glutamate from L-proline
Step 2 of 2: L-glutamate gamma-semialdehyde dehydrogenase (EC 1.2.1.88); proline dehydrogenase (EC 1.5.5.2). Genes: GCM10011369_24710 (A0A8J2U6D5)
  L-glutamate 5-semialdehyde + NAD(+) + H2O = L-glutamate + NADH + 2 H(+) [RHEA:30235]
  L-proline + a quinone = (S)-1-pyrroline-5-carboxylate + a quinol + H(+) [RHEA:23784]

Pathway: L-proline degradation into L-glutamate (amino-acid degradation) in Neiella marina.
